Organism: Bos taurus

Receptors in cell-cell communication lists:
- LRP1: listed by ConnectomeDB2025; inferred from the human pair; PMID 36028175

Ligand: HMGB2
Protein name: High mobility group protein B2